Lipoprotein biosynthesis (signal peptide cleavage) in Herbinix luporum

Class: Protein modification. Proteins placed by automatic annotation (unreviewed entries).

Other members. Genes: lspA (SD1D_1160, A0A0K8J4X6)
